Pathway: Nucleotide excision repair - Sphingomonas naphthae
KEGG pathway snap03420
Organism: Sphingomonas naphthae (Prokaryotes > Bacteria > Alphaproteobacteria > Sphingomonas)
The steps and any description are KEGG's general ones. This genome's genes are matched to them by orthology.
Class: Genetic Information Processing > Replication and repair

[Genes]
  mfd (PQ455_01820): transcription-repair coupling factor [K03723; EC 5.6.2.4]
  PQ455_13520: helicase-related protein [K03723; EC 5.6.2.4]
  uvrA (PQ455_11845): excinuclease ABC subunit UvrA [K03701]
  PQ455_19305: excinuclease ABC subunit UvrA [K03701]
  uvrB (PQ455_14210): excinuclease ABC subunit UvrB [K03702]
  uvrC (PQ455_08110): excinuclease ABC subunit UvrC [K03703]
  PQ455_05995: UvrD-helicase domain-containing protein [K03657; EC 5.6.2.4]
  PQ455_14005: ATP-dependent helicase [K03657; EC 5.6.2.4]
  polA (PQ455_17070): DNA polymerase I [K02335; EC 2.7.7.7]
  ligA (PQ455_02440): NAD-dependent DNA ligase LigA [K01972; EC 6.5.1.2]
